Pathway: Ribosome - Francisella orientalis Toba 04
KEGG pathway fna03010
Organism: Francisella orientalis Toba 04 (Prokaryotes > Bacteria > other Gammaproteobacteria > Francisella)
Derived from the reference map by orthology, which does not show that the pathway is active here.
Class: Genetic Information Processing > Translation

## Genes
- OOM_1886: 16S ribosomal RNA [K01977]
- OOM_1871: 23S ribosomal RNA [K01980]
- OOM_1866: 5S ribosomal RNA [K01985]
- OOM_1966: 5S ribosomal RNA [K01985]
- OOM_0137: 30S ribosomal protein S1 [K02945]
- OOM_0209: 30S ribosomal protein S2 [K02967]
- OOM_0227: 30S ribosomal protein S3 [K02982]
- OOM_0245: 30S ribosomal protein S4 [K02986]
- OOM_0238: 30S ribosomal protein S5 [K02988]
- OOM_0985: 30S ribosomal protein S6 [K02990]
- OOM_0218: 30S ribosomal protein S7 [K02992]
- OOM_0235: 30S ribosomal protein S8 [K02994]
- OOM_0470: 30S ribosomal protein S9 [K02996]
- OOM_0220: 30S ribosomal protein S10 [K02946]
- OOM_0244: 30S ribosomal protein S11 [K02948]
- OOM_0217: 30S ribosomal protein S12 [K02950]
- OOM_0243: 30S ribosomal protein S13 [K02952]
- OOM_0234: 30S ribosomal protein S14 [K02954]
- OOM_1185: 30S ribosomal protein S15 [K02956]
- OOM_0639: hypothetical protein [K02959]
- OOM_0230: 30S ribosomal protein S17 [K02961]
- OOM_0984: 30S ribosomal protein S18 [K02963]
- OOM_0225: ribosomal protein S19 [K02965]
- OOM_0082: 30S ribosomal protein S20 [K02968]
- OOM_0969: 30S ribosomal protein S21 [K02970]
- OOM_1049: 30S ribosomal protein S21 [K02970]
- OOM_1401: 30S ribosomal protein S21 [K02970]
- OOM_0630: 50S ribosomal protein L1 [K02863]
- OOM_0224: 50S ribosomal protein L2 [K02886]
- OOM_0221: 50S ribosomal protein L3 [K02906]
- OOM_0222: 50S ribosomal protein L4 [K02926]
- OOM_0233: 50S ribosomal protein L5 [K02931]
- OOM_0236: 50S ribosomal protein L6 [K02933]
- OOM_0983: 50S ribosomal protein L9 [K02939]
- OOM_0631: 50S ribosomal protein L10 [K02864]
- OOM_0629: 50S ribosomal protein L11 [K02867]
- OOM_0632: 50S ribosomal protein L7/L12 [K02935]
- OOM_0471: 50S ribosomal protein L13 [K02871]
- OOM_0231: 50S ribosomal protein L14 [K02874]
- OOM_0240: 50S ribosomal protein L15 [K02876]
- OOM_0228: 50S ribosomal protein L16 [K02878]
- OOM_0247: 50S ribosomal protein L17 [K02879]
- OOM_0237: 50S ribosomal protein L18 [K02881]
- OOM_0642: 50S ribosomal protein L19 [K02884]
- OOM_1643: 50S ribosomal protein L20 [K02887]
- OOM_1262: 50S ribosomal protein L21 [K02888]
- OOM_0226: 50S ribosomal protein L22 [K02890]
- OOM_0223: 50S ribosomal protein L23 [K02892]
- OOM_0232: 50S ribosomal protein L24 [K02895]
- OOM_1367: 50S ribosomal protein L25 [K02897]
- OOM_1263: 50S ribosomal protein L27 [K02899]
- OOM_0316: 50S ribosomal protein L28 [K02902]
- OOM_0229: 50S ribosomal protein L29 [K02904]
- OOM_0239: 50S ribosomal protein L30 [K02907]
- OOM_0268: 50S ribosomal protein L31 [K02909]
- OOM_0919: 50S ribosomal protein L32 [K02911]
- OOM_0315: 50S ribosomal protein L33 [K02913]
- OOM_0050: ribosomal protein L34 [K02914]
- OOM_1642: 50S ribosomal protein L35 [K02916]
- OOM_0242: 50S ribosomal protein L36 [K02919]
